Heme O biosynthesis in Phyllobacterium bourgognense

Class: Porphyrin-containing compound metabolism. Proteins placed by automatic annotation (unreviewed entries).

Sub-pathway: heme O from protoheme
Step 1 of 1: heme o synthase (EC 2.5.1.141). Genes: ctaB (C7476_12825, A0A368YJ67)
  heme b + (2E,6E)-farnesyl diphosphate + H2O = Fe(II)-heme o + diphosphate [RHEA:28070]
